One subsystem of EMBL GEMs Dermabacter vaginalis AD1 86, a genome-scale metabolic model of Dermabacter vaginalis AD1 86: 22 reactions and 23 genes.
The model file names no subsystems; reactions are grouped by the subsystem or pathway that their identifiers have in BiGG, VMH, KEGG or MetaCyc, so a group may be only a fragment of its pathway.

reaction | equation | compartment | EC | gene rule | PMID
Alcohol dehydrogenase (ethanol, NADP) | Ethanol + Nicotinamide adenine dinucleotide phosphate <=> Acetaldehyde + H+ + Nicotinamide adenine dinucleotide phosphate - reduced | cytosol | 1.1.1.1, 1.1.1.184, 1.1.1.2 | WP_065248411.1 | -
Enolase | D-Glycerate 2-phosphate <=> H2O + Phosphoenolpyruvate | cytosol | 4.2.1.11 | WP_065247662.1 | -
Pyruvate kinase | ADP + H+ + Phosphoenolpyruvate => ATP + Pyruvate | cytosol | 2.7.1.40 | WP_065247755.1 or WP_065248750.1 | -
L-lactate dehydrogenase | L-Lactate + Nicotinamide adenine dinucleotide <=> H+ + Nicotinamide adenine dinucleotide - reduced + Pyruvate | cytosol | 1.1.1.27 | WP_065247688.1 | -
Glycine-cleavage complex | Nicotinamide adenine dinucleotide + Dihydrolipolprotein => H+ + Nicotinamide adenine dinucleotide - reduced + Lipoylprotein | cytosol | 1.8.1.4 | WP_065248366.1 | -
Phosphoglycerate mutase | D-Glycerate 2-phosphate <=> 3-Phospho-D-glycerate | cytosol | 5.4.2.12 | WP_065247283.1 or WP_065247339.1 or WP_065247938.1 | -
Phosphoglycerate kinase | 3-Phospho-D-glycerate + ATP <=> 3-Phospho-D-glyceroyl phosphate + ADP | cytosol | 2.7.2.3 | WP_065247851.1 | -
Glyceraldehyde-3-phosphate dehydrogenase | Glyceraldehyde 3-phosphate + Nicotinamide adenine dinucleotide + Phosphate <=> 3-Phospho-D-glyceroyl phosphate + H+ + Nicotinamide adenine dinucleotide - reduced | cytosol | 1.2.1.59 | WP_065247852.1 | -
Fructose 6-phosphate aldolase | D-Fructose 6-phosphate <=> Dihydroxyacetone + Glyceraldehyde 3-phosphate | cytosol | 4.1.2 | - | -
Fructose-bisphosphate aldolase | D-Fructose 1,6-bisphosphate <=> Dihydroxyacetone phosphate + Glyceraldehyde 3-phosphate | cytosol | 4.1.2.13 | WP_065248408.1 | -
Triose-phosphate isomerase | Dihydroxyacetone phosphate <=> Glyceraldehyde 3-phosphate | cytosol | 5.3.1.1 | WP_065247850.1 or WP_065247851.1 | -
Fructose-bisphosphatase | D-Fructose 1,6-bisphosphate + H2O => D-Fructose 6-phosphate + Phosphate | cytosol | 3.1.3.11 | WP_065248035.1 | -
Phosphofructokinase | ATP + D-Fructose 6-phosphate => ADP + D-Fructose 1,6-bisphosphate + H+ | cytosol | 2.7.1.11 | WP_065248036.1 | -
Phosphofructokinase (ppi-dependent | D-Fructose 6-phosphate + Diphosphate => D-Fructose 1,6-bisphosphate + H+ + Phosphate | cytosol | 2.7.1.90 | WP_065248036.1 | -
Glucose-6-phosphate isomerase | D-Glucose 6-phosphate <=> D-Fructose 6-phosphate | cytosol | 5.3.1.9 | WP_065247495.1 | -
Glucose-6-phosphate phosphatase | D-Glucose 6-phosphate + H2O => D-Glucose + Phosphate | cytosol | 3.1.3.9 | WP_065248490.1 | -
Hexokinase (D-glucose:ATP) | ATP + D-Glucose => ADP + D-Glucose 6-phosphate + H+ | cytosol | 2.7.1.2 | WP_065247316.1 or WP_065248513.1 | -
1,4-alpha-glucan branching enzyme (glycogen -> bglycogen) | Glycogen => Branching glycogen | cytosol | 2.4.1.18 | WP_065248007.1 | -
Glycogen debranching enzyme (bglycogen -> glycogen) | Branching glycogen => Glycogen | cytosol | 2.4.1.18 | WP_065247686.1 | -
Glycogen phosphorylase | Glycogen + Phosphate => D-Glucose 1-phosphate | cytosol | - | WP_065247534.1 or WP_065248007.1 | -
Glucose-1-phosphate adenylyltransferase | ATP + D-Glucose 1-phosphate + H+ => ADPglucose + Diphosphate | cytosol | 2.7.7.27 | WP_065247820.1 | -
Glycogen synthase (ADPGlc) | ADPglucose => ADP + Glycogen + H+ | cytosol | 2.4.1.21 | - | -

Subsystem: Glycolysis / Gluconeogenesis